Organism: Nocardiopsis flavescens. Proteins placed by automatic annotation (unreviewed entries).

Sub-pathway: D-glyceraldehyde 3-phosphate and glycerone phosphate from D-glucose
Step 2 of 4: glucose-6-phosphate isomerase (EC 5.3.1.9). Genes: pgi (SAMN05421803_12364, A0A1M6TG87)
  alpha-D-glucose 6-phosphate = beta-D-fructose 6-phosphate [RHEA:11816]
Step 3 of 4: diphosphate--fructose-6-phosphate 1-phosphotransferase (EC 2.7.1.90). Genes: pfp (SAMN05421803_1354, A0A1M6VIQ5)
  beta-D-fructose 6-phosphate + diphosphate = beta-D-fructose 1,6-bisphosphate + phosphate + H(+) [RHEA:13613]
Step 4 of 4: fructose-bisphosphate aldolase (EC 4.1.2.13). Genes: SAMN05421803_10993 (A0A1M6LXC6)
  beta-D-fructose 1,6-bisphosphate = D-glyceraldehyde 3-phosphate + dihydroxyacetone phosphate [RHEA:14729]

Sub-pathway: D-glyceraldehyde 3-phosphate from glycerone phosphate
Step 1 of 1: triose-phosphate isomerase (EC 5.3.1.1). Genes: tpiA (SAMN05421803_114103, A0A1M6Q530)
  D-glyceraldehyde 3-phosphate = dihydroxyacetone phosphate [RHEA:18585]

Sub-pathway: pyruvate from D-glyceraldehyde 3-phosphate
Step 2 of 5: phosphoglycerate kinase (EC 2.7.2.3). Genes: pgk (SAMN05421803_114104, A0A1M6Q5B3)
  (2R)-3-phosphoglycerate + ATP = (2R)-3-phospho-glyceroyl phosphate + ADP [RHEA:14801]
Step 3 of 5: phosphoglycerate mutase (2,3-diphosphoglycerate-dependent) (EC 5.4.2.11); phosphoglycerate mutase (2,3-diphosphoglycerate-independent) (EC 5.4.2.12). Genes: gpmA (SAMN05421803_11641, A0A1M6QVL0)
  (2R)-2-phosphoglycerate = (2R)-3-phosphoglycerate [RHEA:15901]
Step 4 of 5: phosphopyruvate hydratase (EC 4.2.1.11). Genes: eno (SAMN05421803_1259, A0A1M6TW19)
  (2R)-2-phosphoglycerate = phosphoenolpyruvate + H2O [RHEA:10164]
Step 5 of 5: pyruvate kinase (EC 2.7.1.40). Genes: SAMN05421803_104295 (A0A1M6HT03)
  pyruvate + ATP = phosphoenolpyruvate + ADP + H(+) [RHEA:18157]

Pathway: glycolysis (carbohydrate degradation) in Nocardiopsis flavescens.
